Pathway: Biosynthesis of siderophore group nonribosomal peptides - Streptomyces xanthophaeus
KEGG pathway sxt01053
Organism: Streptomyces xanthophaeus (Prokaryotes > Bacteria > Actinomycetota > Streptomyces)
Projected from a reference pathway through KEGG orthologs, so not all of it need apply to this organism.
Class: Metabolism > Metabolism of terpenoids and polyketides

Reactions:
2,3-Dihydroxybenzoate => Enterochelin. 6 ATP + 3 2,3-Dihydroxybenzoate + 3 L-Serine <=> Enterochelin + 6 AMP + 6 Diphosphate (R07644, EC 6.3.2.14). Catalysed by 2,3-dihydroxybenzoate---[aryl-carrier protein] ligase: dhbE (KPP03845_101124).
